Clusters of the STRING functional association network
Organism: Methanococcus aeolicus Nankai-3

Peptidyl-diphthamide metabolic process, and tRNA modification: engB, trm5b, MAEO_RS01380, MAEO_RS01395, dphB, taw1, trm1, taw2, truD, MAEO_RS03980, thiI, dph2, taw3, MAEO_RS05875, MAEO_RS06385
Peptidyl-diphthamide metabolic process, and tRNA binding: MAEO_RS01395, dphB, taw1, trm1, taw2, MAEO_RS03980, thiI, dph2, taw3, MAEO_RS06385
tRNA methyltransferase activity, and RNA adenylyltransferase activity: taw1, trm1, taw2, thiI, taw3
Amino-acid biosynthesis, and Valine, leucine and isoleucine biosynthesis: hisI, argB, hisG, hisB, hisE, hisH, dapF, lysA, hisC, leuC, leuC-2, thrC, leuD, argG, argD, leuD-2, dapB, cimA, MAEO_RS03365, ilvD, MAEO_RS03395, ilvN, hisF, argJ, thrB, MAEO_RS04210, MAEO_RS04275, hisD, dapA, MAEO_RS04945, MAEO_RS04995, serB, trpC, trpD, trpE, MAEO_RS05640, trpF, trpB, trpA, argH, ilvC, ilvE, hisA, MAEO_RS06135, argC, asd-2, MAEO_RS07260, MAEO_RS07265, MAEO_RS07420, aksF, MAEO_RS07650
2-Oxocarboxylic acid metabolism, and Lysine biosynthesis: argB, dapF, lysA, leuC, leuC-2, thrC, leuD, argG, argD, leuD-2, dapB, cimA, MAEO_RS03365, ilvD, MAEO_RS03395, ilvN, argJ, thrB, MAEO_RS04210, MAEO_RS04275, dapA, MAEO_RS04945, MAEO_RS04995, argH, ilvC, ilvE, MAEO_RS06135, argC, asd-2, MAEO_RS07265, MAEO_RS07420, aksF, MAEO_RS07650
Lysine biosynthesis, and Arginine biosynthesis: argB, dapF, lysA, thrC, argG, argD, dapB, MAEO_RS03365, argJ, thrB, MAEO_RS04210, dapA, argH, MAEO_RS06135, argC, asd-2, MAEO_RS07650
Lysine biosynthesis: dapF, lysA, thrC, dapB, MAEO_RS03365, thrB, MAEO_RS04210, dapA, MAEO_RS06135, asd-2, MAEO_RS07650
Lysine biosynthesis, and Aminotransferases, class-I, pyridoxal-phosphate-binding site: dapF, lysA, dapB, MAEO_RS04210, dapA, MAEO_RS07650
Threonine metabolic process: thrC, MAEO_RS03365, thrB, MAEO_RS06135, asd-2
Arginine biosynthesis: argB, argG, argD, argJ, argH, argC
Branched-chain amino acid metabolic process, and Thiamine pyrophosphate: leuC, leuC-2, leuD, leuD-2, cimA, ilvD, MAEO_RS03395, ilvN, MAEO_RS04995, ilvC, MAEO_RS07265, MAEO_RS07420, aksF
Isoleucine metabolic process: cimA, ilvD, MAEO_RS03395, ilvN, ilvC, MAEO_RS07420
Histidine metabolism, and Tryptophan metabolic process: hisI, hisG, hisB, hisE, hisH, hisC, hisF, hisD, serB, trpC, trpD, trpE, MAEO_RS05640, trpF, trpB, trpA, hisA
Histidine metabolism: hisI, hisB, hisH, hisC, hisF, hisD, hisA
Tryptophan metabolic process: trpC, trpD, trpE, MAEO_RS05640, trpF
Phenylalanine, tyrosine and tryptophan biosynthesis: aroD, aroA, aroK, aroA-2, aroE, pheA, aroC, MAEO_RS04575, MAEO_RS05160, aroB, MAEO_RS06050
Chorismate biosynthetic process: aroD, aroA, aroK, aroE, aroC
Nucleoside monophosphate biosynthetic process, and Pyrimidine metabolism: purA, pyrI, carB, pyrF, purE, guaAB, pyrG, surE, purF, tmk, argF, MAEO_RS02100, carA, purC, purT, pyrE, carA-2, purQ, pyrH, purO, purM, MAEO_RS04215, guaAA, pyrD, ade, purB, glmS, nrdD, glyA, thyA, pyrC, guaB, MAEO_RS06095, MAEO_RS06620, purD, purP, pyrB, MAEO_RS07040, pyrK, dcd, purS, purC-2, purL, hpt
Ribonucleoside monophosphate biosynthetic process, and Pyrimidine metabolism: purA, pyrI, carB, pyrF, purE, guaAB, surE, purF, argF, MAEO_RS02100, carA, purC, purT, pyrE, carA-2, purQ, pyrH, purO, purM, MAEO_RS04215, guaAA, pyrD, ade, purB, glmS, pyrC, guaB, MAEO_RS06095, MAEO_RS06620, purD, purP, pyrB, pyrK, purS, purC-2, purL, hpt
Purine biosynthesis, and Purine nucleobase metabolic process: purA, purE, guaAB, surE, purF, purC, purT, purQ, pyrH, purO, purM, MAEO_RS04215, guaAA, ade, purB, guaB, MAEO_RS06095, purD, purP, purS, purC-2, purL, hpt
Purine biosynthesis: purA, purE, purF, purC, purT, purQ, purM, purB, purD, purS, purC-2, purL
Phosphoribosylformylglycinamidine synthase activity, and Purine nucleobase biosynthetic process: purF, purQ, purM, purD, purS, purL
GMP biosynthesis, and Nucleoside phosphate catabolic process: guaAB, surE, pyrH, MAEO_RS04215, guaAA, guaB
UMP biosynthetic process, and Amino acid binding: pyrI, carB, pyrF, argF, MAEO_RS02100, carA, pyrE, carA-2, pyrD, glmS, pyrC, MAEO_RS06620, pyrB, pyrK
De novo UMP biosynthetic process, and Amino acid binding: pyrI, carB, argF, MAEO_RS02100, carA, carA-2, glmS, pyrC, pyrB
Carbamoyl-phosphate synthase (glutamine-hydrolyzing) activity, and Amino acid binding: carB, carA, carA-2, pyrC, pyrB
UMP biosynthetic process: pyrF, pyrE, pyrD, MAEO_RS06620, pyrK
Deoxyribonucleotide biosynthetic process: tmk, glyA, thyA, MAEO_RS07040, dcd
Ribosomal protein: rpl10e, rpl21e, rpl24e, rps28e, rpl7ae, rpl37ae, rpl12, rpl10, rpl1, rps6e, rps24e, eIF1A, rps15, MAEO_RS03180, rpl40e, rpl44e, rps3ae, fusA, rps7, rps12, rpl30e, rps19, rpl2, rpl23, rpl4, rpl3, rps17e, rps19e, rpl11, rps9, rpl13, rpl18e, MAEO_RS05535, rps11, rps4, rps13, rpl14e, rpl34e, rpl22, rps3, rpl29, rps17, rpl14, rpl24, rps4e, rpl5, rps14, rps8, rpl6, rpl32e, rpl19e, rpl18, rps5, rpl30, rpl15, rpl15e
Carbon fixation pathways in prokaryotes, and Pentose phosphate pathway: pfkC, pgi, acs, sucC, fbp, apgM, fucA, tfrA, MAEO_RS01245, ppsA, tal, tpiA, MAEO_RS02215, MAEO_RS02300, MAEO_RS02305, porA, porB, MAEO_RS02370, MAEO_RS02375, MAEO_RS02380, MAEO_RS02385, pgk, pyk, serA, eno, MAEO_RS03035, fae-hps, gap, MAEO_RS03130, MAEO_RS03435, tfrB, rpiA, sucD, MAEO_RS04615, oadA, MAEO_RS05070, MAEO_RS05195, MAEO_RS05665, MAEO_RS05895, MAEO_RS06530, porD, MAEO_RS06550, MAEO_RS06555, pdxS, pdxT, MAEO_RS07510, MAEO_RS07515, MAEO_RS07520, MAEO_RS07525, MAEO_RS07695, rpe, MAEO_RS07705
Carbon fixation pathways in prokaryotes: sucC, tfrA, ppsA, MAEO_RS02300, MAEO_RS02305, porA, porB, MAEO_RS02370, MAEO_RS02375, MAEO_RS02380, MAEO_RS02385, MAEO_RS03035, MAEO_RS03130, tfrB, sucD, MAEO_RS04615, oadA, MAEO_RS05070, MAEO_RS06530, porD, MAEO_RS06550, MAEO_RS06555, MAEO_RS07510, MAEO_RS07515, MAEO_RS07520, MAEO_RS07525
Citrate cycle (TCA cycle): ppsA, MAEO_RS02300, MAEO_RS02305, porA, porB, MAEO_RS02370, MAEO_RS02375, MAEO_RS02380, MAEO_RS02385, oadA, MAEO_RS05070, MAEO_RS06530, porD, MAEO_RS06550, MAEO_RS06555, MAEO_RS07510, MAEO_RS07515, MAEO_RS07520, MAEO_RS07525
Nitrotoluene degradation: MAEO_RS02300, MAEO_RS02305, porA, porB, MAEO_RS06530, porD, MAEO_RS06550, MAEO_RS06555
Nitrotoluene degradation: MAEO_RS06530, porD, porA, porB, MAEO_RS06555
Ribosomal protein: rpl10e, rpl21e, rpl24e, rps28e, rpl7ae, rpl37ae, rpl12, rpl10, rpl1, rps6e, rps24e, rps15, rpl40e, rpl44e, rps3ae, fusA, rps7, rps12, rpl30e, rps19, rpl2, rpl23, rpl3, rps17e, rps19e, rpl11, rps4, rpl14e, rpl34e, rpl22, rps3, rpl29, rps17, rpl14, rpl24, rps4e, rpl5, rps8, rpl6, rpl32e, rpl19e, rpl18, rps5, rpl30, rpl15, rpl15e
Citrate cycle (TCA cycle): MAEO_RS02370, MAEO_RS02375, MAEO_RS02380, MAEO_RS02385, MAEO_RS07510, MAEO_RS07515, MAEO_RS07520, MAEO_RS07525
Structural constituent of ribosome: rpl21e, rpl24e, rps28e, rpl7ae, rpl37ae, rpl12, rps6e, rps24e, rps15, rpl40e, rpl44e, rps3ae, rps12, rpl30e, rps19, rpl23, rps17e, rps19e, rpl14e, rpl34e, rpl22, rps3, rpl29, rps17, rps4e, rps8, rpl19e, rpl18, rpl30, rpl15e
Structural constituent of ribosome: rpl21e, rpl24e, rpl7ae, rpl37ae, rpl12, rpl44e, rpl30e, rpl23, rpl14e, rpl34e, rpl22, rpl29, rps4e, rpl19e, rpl18, rpl30, rpl15e
Mixed, incl. Tricarboxylic acid cycle, and Malate dehydrogenase activity: sucC, tfrA, MAEO_RS03035, MAEO_RS03130, tfrB, sucD, MAEO_RS04615
Glycolytic process, and Pentose phosphate pathway: pfkC, pgi, fbp, apgM, fucA, tal, tpiA, MAEO_RS02215, pgk, pyk, serA, eno, gap, MAEO_RS03435, rpiA, MAEO_RS05195, pdxS, pdxT, MAEO_RS07695, rpe, MAEO_RS07705
